AGORA2 Stomatobaculum longum ACC2: Nucleotide interconversion
Organism: Stomatobaculum longum ACC2
31 reactions and 14 genes.

- AMP + ATP <=> 2 ADP in the cytosol. Adenylate Kinase (EC 2.7.4.3), encoded by HMPREF9623_RS04060.
- ADPribose + H2O => AMP + 2 H+ + alpha-D-Ribose 5-phosphate in the cytosol. ADPribose Diphosphatase (EC 3.6.1.13), encoded by HMPREF9623_RS06210.
- L-aspartate + GTP + IMP => N6-(1,2-Dicarboxyethyl)-AMP + GDP + 2 H+ + phosphate in the cytosol. Adenylosuccinate Synthase (EC 6.3.4.4), encoded by HMPREF9623_RS09560 or HMPREF9623_RS07640.
- H2O + adenosine 3,5-bismonophosphate(4-) => AMP + phosphate in the cytosol. 3, 5-Bisphosphate Nucleotidase (EC 3.1.3.7, 3.1.3.97), no gene assigned.
- ATP + Cytidine => ADP + CMP + H+ in the cytosol. ATPcytidine 5-Phosphotransferase (EC 2.7.1.213, 2.7.1.48), encoded by HMPREF9623_RS01360.
- Cytidine + GTP => CMP + GDP + H+ in the cytosol. cytidine kinase (GTP) (EC 2.7.1.213, 2.7.1.48), encoded by HMPREF9623_RS01360.
- Cytidine + ITP(3-) => CMP + H+ + IDP(3-) in the cytosol. ITPcytidine 5-phosphotransferase (EC 2.7.4.14), encoded by HMPREF9623_RS01605 or cmk [HMPREF9623_RS02780].
- ATP + CMP <=> ADP + CDP in the cytosol. Cytidylate Kinase (CMP) (EC 2.7.4.14, 2.7.4.25), encoded by HMPREF9623_RS01605 or cmk [HMPREF9623_RS02780].
- ATP + CDP <=> ADP + CTP in the cytosol. Nucleoside-Diphosphate Kinase (ATP:CDP) (EC 2.7.4.6), no gene assigned.
- CTP + Reduced thioredoxin => dCTP + H2O + Oxidized thioredoxin in the cytosol. ribonucleoside-triphosphate reductase (CTP) (EC 1.17.4.2), encoded by nrdD [HMPREF9623_RS01940].
- ATP + dCMP <=> ADP + dCDP in the cytosol. Cytidylate Kinase (dCMP) (EC 2.7.4.13, 2.7.4.14, 2.7.4.25), encoded by HMPREF9623_RS01605 or cmk [HMPREF9623_RS02780].
- ATP + dGMP <=> ADP + dGDP in the cytosol. Deoxyguanylate Kinase (dGMP:ATP) (EC 2.7.4.12, 2.7.4.13, 2.7.4.8), encoded by gmk [HMPREF9623_RS01405] or HMPREF9623_RS09905.
- ATP + dTMP => ADP + dTDP in the cytosol. DTMP Kinase (EC 2.7.4.12, 2.7.4.13, 2.7.4.9), no gene assigned.
- ATP + dTDP <=> ADP + dTTP in the cytosol. Nucleoside-Diphosphate Kinase (ATP:dTDP) (EC 2.7.4.6), no gene assigned.
- Deoxyuridine + phosphate <=> 2-Deoxy-D-ribose 1-phosphate + uracil in the cytosol. Deoxyuridine Phosphorylase (EC 2.4.2.1, 2.4.2.2, 2.4.2.3, 2.4.2.4), encoded by deoD [HMPREF9623_RS00115].
- H2O + IMP + NAD+ => H+ + NADH + Xanthosine 5-phosphate in the cytosol. IMP Dehydrogenase (EC 1.1.1.205), encoded by HMPREF9623_RS00845.
- ATP + L-glutamine + H2O + Xanthosine 5-phosphate => AMP + L-glutamate + GMP + 2 H+ + Diphosphate in the cytosol. GMP Synthase (EC 6.3.5.2), encoded by guaA [HMPREF9623_RS07485].
- ATP + GMP <=> ADP + GDP in the cytosol. Guanylate Kinase (GMP:ATP) (EC 2.7.4.8), encoded by gmk [HMPREF9623_RS01405] or HMPREF9623_RS09905.
- dATP + GMP <=> dADP + GDP in the cytosol. guanylate kinase (GMPdATP) (EC 2.7.4.8), encoded by gmk [HMPREF9623_RS01405] or HMPREF9623_RS09905.
- ATP + dAMP(2-) <=> ADP + dADP in the cytosol. ATP:AMP Phosphotransferase Ec:2.7.4.11, encoded by HMPREF9623_RS04060.
- ATP + GDP <=> ADP + GTP in the cytosol. Nucleoside-Diphosphate Kinase (ATP:GDP) (EC 2.7.4.6), no gene assigned.
- ATP + UDP <=> ADP + UTP in the cytosol. Nucleoside-Diphosphate Kinase (ATP:UDP) (EC 2.7.4.6), no gene assigned.
- Cytidine + UTP => CMP + H+ + UDP in the cytosol. UTPcytidine 5-phosphotransferase (EC 2.7.1.48), encoded by HMPREF9623_RS01360.
- Reduced thioredoxin + UTP => dUTP + H2O + Oxidized thioredoxin in the cytosol. ribonucleoside-triphosphate reductase (UTP) (EC 1.17.4.2), encoded by nrdD [HMPREF9623_RS01940].
- Adenosine + phosphate <=> Adenine + alpha-D-Ribose 1-phosphate in the cytosol. Purine-Nucleoside Phosphorylase (Adenosine) (EC 2.4.2.1), encoded by deoD [HMPREF9623_RS00115].
- phosphate + xanthosine <=> alpha-D-Ribose 1-phosphate + Xanthine in the cytosol. Purine-Nucleoside Phosphorylase (Xanthosine) (EC 2.4.2.-, 2.4.2.1), encoded by deoD [HMPREF9623_RS00115].
- ATP + Reduced thioredoxin => dATP + H2O + Oxidized thioredoxin in the cytosol. ribonucleoside-triphosphate reductase (ATP) (EC 1.17.4.2), encoded by nrdD [HMPREF9623_RS01940].
- GTP + Reduced thioredoxin => dGTP + H2O + Oxidized thioredoxin in the cytosol. ribonucleoside-triphosphate reductase (GTP) (EC 1.17.4.2), encoded by nrdD [HMPREF9623_RS01940].
- dGTP + H2O => Deoxyguanosine + triphosphate(5-) in the cytosol. Nucleoside triphosphate tripolyhydrolase (EC 3.1.5.1), encoded by HMPREF9623_RS01345.
- AMP + triphosphate(5-) <=> ADP + Diphosphate in the cytosol. adenylate kinase (Inorganic triphosphate) (EC 2.7.4.3), encoded by HMPREF9623_RS04060.
- ATP + UMP <=> ADP + UDP in the cytosol. UMP Kinase (EC 2.7.4.14, 2.7.4.22, 2.7.4.4), no gene assigned.

Genes: HMPREF9623_RS04060, HMPREF9623_RS06210, HMPREF9623_RS09560, HMPREF9623_RS07640, HMPREF9623_RS01360, HMPREF9623_RS01605, cmk, gmk, HMPREF9623_RS09905, deoD, guaA, HMPREF9623_RS00845, HMPREF9623_RS01345, nrdD